Organism: Brassica napus
Source: MapMan bin assignment (PLAZA 5.0)

Genes assigned to this bin (4):
A08p36260 A10p04550 C05p04210 C08p02260

MapMan bin: Cell wall organisation > cellulose > cellulose-hemicellulose network assembly > regulatory protein (CTL)
Identifier: 21.1.2.1
Parent bin: Cell wall organisation > cellulose > cellulose-hemicellulose network assembly
